EMBL GEMs Microtetraspora malaysiensis NBRC 100735: Lysine metabolism
Organism: Microtetraspora malaysiensis NBRC 100735
6 reactions and 6 genes.
The model file names no subsystems; reactions are grouped by the subsystem or pathway that their identifiers have in BiGG, VMH, KEGG or MetaCyc, so a group may be only a fragment of its pathway.

1. Lysine oxygenase, EC 1.13.12.2
   L-Lysine + O2 => CO2 + H+ + H2O + 5-Aminopentanamide  (cytosol)

2. APENTAMAH, EC 3.5.1.30
   H2O + 5-Aminopentanamide => 5-Aminopentanoate + Ammonia  (cytosol)

3. 5-aminopentanoate:2-oxoglutarate aminotransferase, EC 2.6.1.48
   2-Oxoglutarate + 5-Aminopentanoate <=> L-Glutamate + 5-Oxopentanoate  (cytosol)

4. Glutarate-semialdehyde:NAD+ oxidoreductase, EC 1.2.1.20
   H2O + NAD+ + 5-Oxopentanoate => 2 H+ + NADH + Glutarate  (cytosol)
   Genes: WP_067126509.1 or WP_067138340.1 or WP_067138489.1 or WP_067144035.1

5. Glutaryl-CoA synthetase, EC 6.2.1.6
   ATP + CoA + Glutarate => ADP + Phosphate + Glutaryl-CoA  (cytosol)

6. Glutaryl-CoA dehydrogenase (citosol), EC 1.3.99.7
   FAD + H+ + Glutaryl-CoA => Crotonoyl-CoA + CO2 + FADH2  (cytosol)
   Genes: WP_067136365.1 or WP_067136925.1